Fe-Mo cofactor biosynthesis in Methylocystis hirsuta

Class: Cofactor biosynthesis. Proteins placed by automatic annotation (unreviewed entries).

Other members. Genes: nifE (D1O30_04070, A0A3M9XLQ1), nifN (D1O30_04075, A0A3M9XMH6), nifB (D1O30_04025, A0A3M9XTB2)
